One subsystem of EMBL GEMs Streptomyces davawensis JCM 4913, a genome-scale metabolic model of Streptomyces davawensis JCM 4913: 4 reactions and 1 gene.
The model file names no subsystems; reactions are grouped by the subsystem or pathway that their identifiers have in BiGG, VMH, KEGG or MetaCyc, so a group may be only a fragment of its pathway.

- Farnesyl diphosphate + 7 Isopentenyl diphosphate => 7 Diphosphate + (E,E,E,E,E,E,E,Z,Z) Decaprenyl diphosphate in the cytosol. DCPDPS, no gene assigned.
- Isopentenyl diphosphate + (E,E,E,E,E,E,E,Z,Z) Decaprenyl diphosphate => Diphosphate + Undecaprenyl diphosphate in the cytosol. UDPDPS2, encoded by WP_015660518.1.
- Farnesyl diphosphate + 7 Isopentenyl diphosphate => 7 Diphosphate + All trans Decaprenyl diphosphate in the cytosol. Decaprenyl synthase (EC 2.5.1.91), no gene assigned.
- Isopentenyl diphosphate + All trans Decaprenyl diphosphate => Diphosphate + Undecaprenyl diphosphate in the cytosol. Undecaprenyl-diphosphate synthase, encoded by WP_015660518.1.

Subsystem: Polyprenyl Metabolism